# Btf3l4
Organism: Mus musculus (translated from human by orthology)
Identifier: Q9CQH7
Protein name: Transcription factor BTF3 homolog 4

Regulation collected from pathway and interaction resources:
Ar (Androgen receptor) regulates transcription of Btf3l4 [HTRIdb; PMID 20610535]
E2f4 (Transcription factor E2F4) regulates transcription of Btf3l4 [HTRIdb; PMID 17531812]
Foxp3 (Forkhead box protein P3) regulates transcription of Btf3l4 [HTRIdb; PMID 20554955]
Binding partners, no direction known: Txlna [HuRI, IntAct; PMID 25416956, 32296183]